MapMan bin: RNA processing > messenger ribonucleoparticle (mRNP) export > mRNP remodeling > regulatory factor (LNO1)
Species: Punica granatum
Database: MapMan bin assignment (PLAZA 5.0)
Identifier: 16.10.3.3
Parent bin: RNA processing > messenger ribonucleoparticle (mRNP) export > mRNP remodeling

Genes assigned to this bin (1):
- PGR119G2408
